# External stimuli response > temperature > cold response

Organism: Miscanthus sinensis
Source: MapMan bin assignment (PLAZA 5.0)

External stimuli response > temperature > cold response > cold sensor (COLD1) (2):
- Misin11G174800
- Misin12G222300

External stimuli response > temperature > cold response > cold-responsive mRNA chaperone (CSD) (4):
Misin07G019700, Misin07G021300, Misin11G225900, Misin12G238000

External stimuli response > temperature > cold response > cold-responsive protein kinase (CRPK) (9):
Misin07G050500 Misin08G050700 Misin11G215600 Misin12G202100 Misin13G056800 Misin14G161200 Misin15G175000 Misin18G227600 MisinT050600

External stimuli response > temperature > cold response > ICE-CBF cold acclimation transcriptional cascade (4):
Misin05G404000, Misin06G371500, Misin09G136800, Misin10G110900

Identifier: 26.4.3
Parent bin: External stimuli response > temperature
Child terms with annotated genes: External stimuli response > temperature > cold response > cold sensor (COLD1) (2); External stimuli response > temperature > cold response > cold-responsive mRNA chaperone (CSD) (4); External stimuli response > temperature > cold response > cold-responsive protein kinase (CRPK) (9); External stimuli response > temperature > cold response > ICE-CBF cold acclimation transcriptional cascade (4)
